Organism: Luteibacter rhizovicinus DSM 16549. Proteins placed by automatic annotation (unreviewed entries).

Member: phosphoenolpyruvate carboxykinase (GTP) (EC 4.1.1.32). Genes: pckG (BJI69_11555, A0A0G9HJ14)
  oxaloacetate + GTP = phosphoenolpyruvate + GDP + CO2 [RHEA:10388]
Member: pyruvate, water dikinase (EC 2.7.9.2). Genes: BJI69_16060 (A0A0G9HFE8)
  pyruvate + ATP + H2O = phosphoenolpyruvate + AMP + phosphate + 2 H(+) [RHEA:11364]
Member: glucose-6-phosphate isomerase (EC 5.3.1.9). Genes: pgi (BJI69_00220, A0A0G9HDL8)
  alpha-D-glucose 6-phosphate = beta-D-fructose 6-phosphate [RHEA:11816]
Member: triose-phosphate isomerase (EC 5.3.1.1). Genes: tpiA (BJI69_15790, A0A0G9HE93)
  D-glyceraldehyde 3-phosphate = dihydroxyacetone phosphate [RHEA:18585]

Pathway: gluconeogenesis (carbohydrate biosynthesis) in Luteibacter rhizovicinus DSM 16549.
